Acarbose and validamycin biosynthesis - Edwardsiella ictaluri
KEGG pathway eic00525
Organism: Edwardsiella ictaluri (Prokaryotes > Bacteria > Enterobacteria > Edwardsiella)
Genes are placed on KEGG's reference pathway by orthology. The organism may not use every step.
Class: Metabolism > Biosynthesis of other secondary metabolites

Reactions:
D-Glucose 1-phosphate => dTDP-glucose. dTTP + D-Glucose 1-phosphate <=> Diphosphate + dTDP-glucose (R02328, EC 2.7.7.24). Catalysed by glucose-1-phosphate thymidylyltransferase: NT01EI_0095.
dTDP-glucose => dTDP-4-oxo-6-deoxy-D-glucose. dTDP-glucose <=> dTDP-4-oxo-6-deoxy-D-glucose + H2O (R06513, EC 4.2.1.46). Catalysed by dTDP-glucose 4,6-dehydratase: NT01EI_0094.
